Phosphatidylcholine biosynthesis in Selaginella moellendorffii

Class: Phospholipid metabolism. Proteins placed by automatic annotation (unreviewed entries).

Other members. Genes: SELMODRAFT_67758 (D8QZI0), SELMODRAFT_442703 (D8RVE8), SELMODRAFT_57821 (D8RWD0), SELMODRAFT_176302 (D8S248)
